Protein modification > targeting peptide maturation > mitochondrion > MPP mitochondrial signal peptidase heterodimer
Salvia bowleyana, MapMan bin assignment (PLAZA 5.0)

Identifier: 18.11.2.2
Parent bin: Protein modification > targeting peptide maturation > mitochondrion
Child terms with annotated genes: Protein modification > targeting peptide maturation > mitochondrion > MPP mitochondrial signal peptidase heterodimer > subunit alpha (2); Protein modification > targeting peptide maturation > mitochondrion > MPP mitochondrial signal peptidase heterodimer > subunit beta (1)

Protein modification > targeting peptide maturation > mitochondrion > MPP mitochondrial signal peptidase heterodimer > subunit alpha (2):
SalBow1G3870, SalBow6G2799

Protein modification > targeting peptide maturation > mitochondrion > MPP mitochondrial signal peptidase heterodimer > subunit beta (1):
- SalBow1G0252
